3-deoxy-D-manno-octulosonate biosynthesis in Idiomarina aquatica

Class: Carbohydrate biosynthesis. Proteins placed by automatic annotation (unreviewed entries).

Sub-pathway: 3-deoxy-D-manno-octulosonate from D-ribulose 5-phosphate
Step 2 of 3: 3-deoxy-8-phosphooctulonate synthase (EC 2.5.1.55). Genes: kdsA (DEU29_104171, A0A4R6PQ41)
  D-arabinose 5-phosphate + phosphoenolpyruvate + H2O = 3-deoxy-alpha-D-manno-2-octulosonate-8-phosphate + phosphate [RHEA:14053]
